Cell cycle organisation > mitosis and meiosis > meiotic recombination > DNA strand exchange
Trochodendron aralioides, MapMan bin assignment (PLAZA 5.0)

Identifier: 13.3.5.4
Parent bin: Cell cycle organisation > mitosis and meiosis > meiotic recombination
Child terms with annotated genes: Cell cycle organisation > mitosis and meiosis > meiotic recombination > DNA strand exchange > recombinase (DMC1) (1); Cell cycle organisation > mitosis and meiosis > meiotic recombination > DNA strand exchange > DMC1-recruitment protein (BRCA2) (1); Cell cycle organisation > mitosis and meiosis > meiotic recombination > DNA strand exchange > RAD51c-XRCC3 accessory DSB repair heterodimer (1); Cell cycle organisation > mitosis and meiosis > meiotic recombination > DNA strand exchange > RPA presynaptic filament assembly factor complex (8); Cell cycle organisation > mitosis and meiosis > meiotic recombination > DNA strand exchange > HOP2-MND1 presynaptic filament stabilization complex (5)

Cell cycle organisation > mitosis and meiosis > meiotic recombination > DNA strand exchange > recombinase (DMC1) (1):
TAR636G1108

Cell cycle organisation > mitosis and meiosis > meiotic recombination > DNA strand exchange > DMC1-recruitment protein (BRCA2) (1):
- TAR633G1737

Cell cycle organisation > mitosis and meiosis > meiotic recombination > DNA strand exchange > RAD51c-XRCC3 accessory DSB repair heterodimer (1):
- TAR625G1447

Cell cycle organisation > mitosis and meiosis > meiotic recombination > DNA strand exchange > RPA presynaptic filament assembly factor complex (8):
TAR629G1891 TAR375G1100 TAR371G0671 TAR624G0651 TAR626G0658 TAR383G0981 TAR633G0291 TAR629G0759

Cell cycle organisation > mitosis and meiosis > meiotic recombination > DNA strand exchange > HOP2-MND1 presynaptic filament stabilization complex (5):
- TAR622G0049
- TAR626G0126
- TAR626G0261
- TAR629G1122
- TAR728G0001
